# Protein export - Flammeovirgaceae bacterium
KEGG pathway fbt03060
Organism: Flammeovirgaceae bacterium (Prokaryotes > Bacteria > Bacteroidota > unclassified Flammeovirgaceae)
Genes are placed on KEGG's reference pathway by orthology. The organism may not use every step.
Class: Genetic Information Processing > Folding, sorting and degradation

Genes
  D770_11095: protein translocase subunit seca [K03070; EC 7.4.2.8]
  secY (D770_09600): preprotein translocase subunit SecY [K03076]
  D770_25230: signal peptidase I [K03100; EC 3.4.21.89]
  D770_25235: signal peptidase I [K03100; EC 3.4.21.89]
  D770_15800: lipoprotein signal peptidase [K03101; EC 3.4.23.36]
  D770_03735: signal recognition particle protein [K03106; EC 3.6.5.4]
  D770_18390: bifunctional preprotein translocase subunit SecD/SecF [K12257]
